Pathway: Pyrimidine metabolism - Desulfosarcina widdelii
KEGG pathway dwd00240
Organism: Desulfosarcina widdelii (Prokaryotes > Bacteria > Thermodesulfobacteriota > Desulfosarcina)
Projected from a reference pathway through KEGG orthologs, so not all of it need apply to this organism.
Class: Metabolism > Nucleotide metabolism

Pyrimidine ribonucleotide biosynthesis, UMP => UDP/UTP,CDP/CTP (module M00052, complete in this genome)
1. UMP <=> UDP. ATP + UMP <=> ADP + UDP (R00158, EC 2.7.4.22). Catalysed by uridylate kinase: pyrH (DSCW_67050).
2. UDP <=> UTP. ATP + UDP <=> ADP + UTP (R00156, EC 2.7.4.6). Catalysed by nucleoside-diphosphate kinase: ndk (DSCW_17410).
3. UTP => CTP. ATP + UTP + Ammonia <=> ADP + Orthophosphate + CTP (R00571, EC 6.3.4.2). Catalysed by CTP synthase: pyrG (DSCW_25260). Alternatively: ATP + UTP + L-Glutamine + H2O <=> ADP + Orthophosphate + CTP + L-Glutamate (R00573, EC 6.3.4.2). Catalysed by CTP synthase: pyrG.
4. CTP <=> CDP. ATP + CDP <=> ADP + CTP (R00570, EC 2.7.4.6). Catalysed by nucleoside-diphosphate kinase: ndk.

De novo pyrimidine biosynthesis, glutamine (+ PRPP) => UMP (module M00051, partly present)
1. L-Glutamine => Carbamoyl phosphate. 2 ATP + L-Glutamine + HCO3- + H2O <=> 2 ADP + Orthophosphate + L-Glutamate + Carbamoyl phosphate (R00575, EC 6.3.5.5). Catalysed by carbamoyl-phosphate synthase large subunit: DSCW_02010, carB (DSCW_34330); carbamoyl-phosphate synthase small subunit: carA (DSCW_34340).
2. Carbamoyl phosphate => N-Carbamoyl-L-aspartate. Carbamoyl phosphate + L-Aspartate <=> Orthophosphate + N-Carbamoyl-L-aspartate (R01397, EC 2.1.3.2). Catalysed by aspartate carbamoyltransferase catalytic subunit: DSCW_03130, DSCW_62400.
3. N-Carbamoyl-L-aspartate <=> (S)-Dihydroorotate. (S)-Dihydroorotate + H2O <=> N-Carbamoyl-L-aspartate (R01993, EC 3.5.2.3). Catalysed by dihydroorotase: pyrC (DSCW_36870), DSCW_46610.
4. (S)-Dihydroorotate <=> Orotate. (S)-Dihydroorotate + Fumarate <=> Orotate + Succinate (R01867, EC 1.3.98.1). Catalysed by dihydroorotate dehydrogenase (fumarate): DSCW_05980, DSCW_06290. Alternatively: (S)-Dihydroorotate + NAD+ <=> Orotate + H+ + NADH (R01869, EC 1.3.1.14). Catalysed by dihydroorotate dehydrogenase electron transfer subunit: pyrK (DSCW_67360); dihydroorotate dehydrogenase (NAD+) catalytic subunit: pyrD (DSCW_14770).
5. Orotate + 5-Phospho-alpha-D-ribose 1-diphosphate <=> Orotidine 5'-phosphate. Orotidine 5'-phosphate + Diphosphate <=> Orotate + 5-Phospho-alpha-D-ribose 1-diphosphate (R01870, EC 2.4.2.10). Catalysed by orotate phosphoribosyltransferase: pyrE (DSCW_41180).
6. Orotidine 5'-phosphate => UMP. Orotidine 5'-phosphate <=> UMP + CO2 (R00965, EC 4.1.1.23). Catalysed by orotidine-5'-phosphate decarboxylase: pyrF (DSCW_15530).

Pyrimidine deoxyribonucleotide biosynthesis, UDP => dTTP (module M00938, partly present)
1. UDP => dUDP. dUDP + Thioredoxin disulfide + H2O <=> Thioredoxin + UDP (R02018, EC 1.17.4.1). Catalysed by ribonucleoside-diphosphate reductase alpha chain: DSCW_24480, DSCW_61600.
2. dUDP <=> dUTP. ATP + dUDP <=> ADP + dUTP (R02331, EC 2.7.4.6). Catalysed by nucleoside-diphosphate kinase: ndk.
3. dUTP => dUMP. dUTP + H2O <=> dUMP + Diphosphate (R02100, EC 3.6.1.23). Catalysed by dUTP diphosphatase: dut (DSCW_38710).
4. dUMP => dTMP. dUMP + 5,10-Methylenetetrahydrofolate <=> Dihydrofolate + dTMP (R02101, EC 2.1.1.45). Catalysed by thymidylate synthase: thyA (DSCW_26000).
5. dTMP => dTDP. ATP + dTMP <=> ADP + dTDP (R02094, EC 2.7.4.9). Catalysed by dTMP kinase: tmk (DSCW_63460).
6. dTDP <=> dTTP. ATP + dTDP <=> ADP + dTTP (R02093, EC 2.7.4.6). Catalysed by nucleoside-diphosphate kinase: ndk.

Deoxyribonucleotide biosynthesis, ADP/GDP/CDP/UDP => dATP/dGTP/dCTP/dUTP (module M00053, partly present)
1. ADP => dADP. dADP + Thioredoxin disulfide + H2O <=> Thioredoxin + ADP (R02017, EC 1.17.4.1). Catalysed by ribonucleoside-diphosphate reductase alpha chain: DSCW_24480, DSCW_61600.
2. dADP => dATP. ATP + dADP <=> ADP + dATP (R01137, EC 2.7.4.6). Catalysed by nucleoside-diphosphate kinase: ndk.
3. New starting compound: GDP => dGDP. dGDP + Thioredoxin disulfide + H2O <=> GDP + Thioredoxin (R02019, EC 1.17.4.1). Catalysed by ribonucleoside-diphosphate reductase alpha chain: DSCW_24480, DSCW_61600.
4. dGDP => dGTP. ATP + dGDP <=> ADP + dGTP (R01857, EC 2.7.4.6). Catalysed by nucleoside-diphosphate kinase: ndk.
5. New starting compound: CDP => dCDP. dCDP + Thioredoxin disulfide + H2O <=> Thioredoxin + CDP (R02024, EC 1.17.4.1). Catalysed by ribonucleoside-diphosphate reductase alpha chain: DSCW_24480, DSCW_61600.
6. dCDP <=> dCTP. ATP + dCDP <=> ADP + dCTP (R02326, EC 2.7.4.6). Catalysed by nucleoside-diphosphate kinase: ndk.
7. New starting compound: UDP => dUDP. Reaction R02018 (DSCW_24480, DSCW_61600), as in step 1 of module M00938.
8. dUDP <=> dUTP. Reaction R02331 (ndk), as in step 2 of module M00938.

Further reactions
- Uracil => UMP. UMP + Diphosphate <=> Uracil + 5-Phospho-alpha-D-ribose 1-diphosphate (R00966, EC 2.4.2.9). Catalysed by uracil phosphoribosyltransferase: upp (DSCW_28760).
- UMP => Uridine. UMP + H2O <=> Uridine + Orthophosphate (R00963, EC 3.1.3.5). Catalysed by 5'/3'-nucleotidase: DSCW_49590, surE (DSCW_63440).
- dUMP => dUDP. ATP + dUMP <=> ADP + dUDP (R02098, EC 2.7.4.9). Catalysed by dTMP kinase: tmk.
- dUMP => Deoxyuridine. dUMP + H2O <=> Deoxyuridine + Orthophosphate (R02102, EC 3.1.3.5). Catalysed by 5'/3'-nucleotidase: DSCW_49590, surE.
- dTMP => Thymidine. dTMP + H2O <=> Thymidine + Orthophosphate (R01569, EC 3.1.3.5). Catalysed by 5'/3'-nucleotidase: DSCW_49590, surE.
- dTTP => dTMP. dTTP + H2O <=> dTMP + Diphosphate (R11323, EC 3.6.1.9, 3.6.1.-). Catalysed by nucleoside triphosphate diphosphatase: DSCW_15440; nucleoside triphosphate pyrophosphatase: DSCW_07540.
- UTP => UMP. UTP + H2O <=> UMP + Diphosphate (R00662, EC 3.6.1.9, 3.6.1.-). Catalysed by nucleoside triphosphate diphosphatase: DSCW_15440; nucleoside triphosphate pyrophosphatase: DSCW_07540.
- UTP => dUTP. UTP + Formate <=> dUTP + CO2 + H2O (R11635, EC 1.1.98.6). Catalysed by ribonucleoside-triphosphate reductase (formate): DSCW_24490.
- CTP => CMP. CTP + H2O <=> CMP + Diphosphate (R00515, EC 3.6.1.9, 3.6.1.-). Catalysed by nucleoside triphosphate diphosphatase: DSCW_15440; nucleoside triphosphate pyrophosphatase: DSCW_07540.
- Cytosine => Uracil. Cytosine + H2O <=> Uracil + Ammonia (R00974, EC 3.5.4.1). Catalysed by cytosine/creatinine deaminase: codA1 (DSCW_40590).
- CMP => Cytidine. CMP + H2O <=> Cytidine + Orthophosphate (R00511, EC 3.1.3.5). Catalysed by 5'/3'-nucleotidase: DSCW_49590, surE.
- CMP <=> CDP. ATP + CMP <=> ADP + CDP (R00512, EC 2.7.4.25). Catalysed by CMP/dCMP kinase: cmk (DSCW_12410).
- dCMP => dUMP. dCMP + H2O <=> dUMP + Ammonia (R01663, EC 3.5.4.12). Catalysed by dCMP deaminase: DSCW_38400.
- dCMP => Deoxycytidine. dCMP + H2O <=> Deoxycytidine + Orthophosphate (R01664, EC 3.1.3.5). Catalysed by 5'/3'-nucleotidase: DSCW_49590, surE.
- dCMP <=> dCDP. ATP + dCMP <=> ADP + dCDP (R01665, EC 2.7.4.25). Catalysed by CMP/dCMP kinase: cmk.
- 2'-Deoxy-5-hydroxymethylcytidine-5'-diphosphate => 2'-Deoxy-5-hydroxymethylcytidine-5'-triphosphate. 2'-Deoxy-5-hydroxymethylcytidine-5'-diphosphate + ATP <=> 2'-Deoxy-5-hydroxymethylcytidine-5'-triphosphate + ADP (R00139, EC 2.7.4.6). Catalysed by nucleoside-diphosphate kinase: ndk.
- CTP => dCTP. CTP + Formate <=> dCTP + CO2 + H2O (R11636, EC 1.1.98.6). Catalysed by ribonucleoside-triphosphate reductase (formate): DSCW_24490.
- 5-Methylcytosine => Thymine. 5-Methylcytosine + H2O <=> Thymine + Ammonia (R01411, EC 3.5.4.1). Catalysed by cytosine/creatinine deaminase: codA1.
- 3'-UMP => Uridine. 3'-UMP + H2O <=> Uridine + Orthophosphate (R01877, EC 3.1.3.6). Catalysed by 5'/3'-nucleotidase: DSCW_49590, surE.
- 3'-CMP => Cytidine. 3'-CMP + H2O <=> Cytidine + Orthophosphate (R02370, EC 3.1.3.6). Catalysed by 5'/3'-nucleotidase: DSCW_49590, surE.

Modules complete in this genome
- Pyrimidine ribonucleotide biosynthesis, UMP => UDP/UTP,CDP/CTP (M00052)
